Nucleotide metabolism > purines > ribonucleotide (RN) anabolism > glycinamide RN transformylase
Brachypodium distachyon, MapMan bin assignment (PLAZA 5.0)

Identifier: 6.1.1.3
Parent bin: Nucleotide metabolism > purines > ribonucleotide (RN) anabolism

Genes assigned to this bin (2):
- LOC100832826 (phosphoribosylglycinamide formyltransferase, chloroplastic)
- LOC100841354 (phosphoribosylglycinamide formyltransferase, chloroplastic)
